# Secondary metabolism > terpenoids > carotenoid biosynthesis > xanthophylls > carotenoid hydroxylase activities > carotenoid beta-ring hydroxylase (BCH)

Organism: Cardamine hirsuta
Source: MapMan bin assignment (PLAZA 5.0)

Genes assigned to this bin (2):
- CARHR233160
- CARHR265570

Identifier: 9.1.6.2.1.1
Parent bin: Secondary metabolism > terpenoids > carotenoid biosynthesis > xanthophylls > carotenoid hydroxylase activities
